EMBL GEMs Clostridium frigidicarnis DSM 12271: Glutamate metabolism
Organism: Clostridium frigidicarnis DSM 12271
5 reactions and 5 genes.
The model file names no subsystems; reactions are grouped by the subsystem or pathway that their identifiers have in BiGG, VMH, KEGG or MetaCyc, so a group may be only a fragment of its pathway.

- ATP + L-Glutamate + Ammonium => ADP + L-Glutamine + H+ + Phosphate in the cytosol. Glutamine synthetase (EC 6.3.1.2), encoded by WP_090041235.1 or WP_090041443.1.
- L-Glutamine + H2O => L-Glutamate + Ammonium in the cytosol. Glutaminase (EC 6.3.5.5), encoded by WP_090042418.1.
- L-Glutamate + H+ => 4-Aminobutanoate + CO2 in the cytosol. Glutamate Decarboxylase (EC 4.1.1.15), encoded by WP_090038454.1.
- L-Glutamate + H2O + NAD+ => 2-Oxoglutarate + H+ + NADH + Ammonium in the cytosol. Glutamate dehydrogenase  NAD (EC 1.4.1.4), encoded by WP_090037754.1.
- L-Glutamate + H2O + NADP+ <=> 2-Oxoglutarate + H+ + NADPH + Ammonium in the cytosol. Glutamate dehydrogenase (NADP) (EC 1.4.1.4), encoded by WP_090037754.1.

Genes: WP_090041235.1, WP_090041443.1, WP_090038454.1, WP_090037754.1, WP_090042418.1